Glycerol degradation via glycerol kinase pathway in Liquorilactobacillus hordei DSM 19519

Class: Polyol metabolism. Proteins placed by automatic annotation (unreviewed entries).

Sub-pathway: sn-glycerol 3-phosphate from glycerol
Step 1 of 1: glycerol kinase (EC 2.7.1.30). Genes: glpK (FC92_GL001190, A0A0R1MNE5)
  glycerol + ATP = sn-glycerol 3-phosphate + ADP + H(+) [RHEA:21644]
